# Oxidative phosphorylation - Caulobacter henricii
KEGG pathway chq00190
Organism: Caulobacter henricii (Prokaryotes > Bacteria > Alphaproteobacteria > Caulobacter)
Derived from the reference map by orthology, which does not show that the pathway is active here.
Class: Metabolism > Energy metabolism

Reactions
* Succinate + Quinone => Fumarate + Hydroquinone. Quinone + Succinate <=> Hydroquinone + Fumarate (R02164, EC 1.3.5.1). Catalysed by succinate dehydrogenase flavoprotein subunit: AQ619_00615; succinate dehydrogenase iron-sulfur subunit: AQ619_00620; succinate dehydrogenase cytochrome b subunit: AQ619_00605; succinate dehydrogenase membrane anchor subunit: AQ619_00610.
* Ubiquinone + NADH + H+ => Ubiquinol + NAD+. Ubiquinone + NADH + H+ + 4 H+ <=> Ubiquinol + NAD+ + 4 H+ (R11945, EC 7.1.1.2). Catalysed by NADH-quinone oxidoreductase subunit A: AQ619_08460; NADH-quinone oxidoreductase subunit B: AQ619_08465; NADH-quinone oxidoreductase subunit C: AQ619_08470; NADH-quinone oxidoreductase subunit D: AQ619_08480; NADH-quinone oxidoreductase subunit E: AQ619_08490; NADH-quinone oxidoreductase subunit F: AQ619_08505; NADH-quinone oxidoreductase subunit G: AQ619_08510; NADH-quinone oxidoreductase subunit H: AQ619_08515; NADH-quinone oxidoreductase subunit I: AQ619_08525; NADH-quinone oxidoreductase subunit J: AQ619_08530; NADH-quinone oxidoreductase subunit K: AQ619_08535; NADH-quinone oxidoreductase subunit L: AQ619_08540; NADH-quinone oxidoreductase subunit M: AQ619_08545; NADH-quinone oxidoreductase subunit N: AQ619_08550.

Other genes on the map
* AQ619_01750: ubiquinol-cytochrome c reductase iron-sulfur subunit [K00411; EC 7.1.1.8]
* AQ619_01760: cytochrome C [K00413]
* AQ619_01755: ubiquinol cytochrome C oxidoreductase [K00410]
* AQ619_01270: protoheme IX farnesyltransferase [K02257; EC 2.5.1.141]
* AQ619_01280: cytochrome B562 [K02276; EC 7.1.1.9]
* AQ619_01265: cytochrome C oxidase subunit I [K02274; EC 7.1.1.9]
* AQ619_01260: cytochrome C oxidase subunit II [K02275; EC 7.1.1.9]
* AQ619_01275: cytochrome C oxidase assembly protein [K02258]
* AQ619_09880: heme A synthase [K02259; EC 1.17.99.9]
* AQ619_04955: peptidase S41 [K00404; EC 7.1.1.9]
* AQ619_04960: peptidase S41 [K00405]
* AQ619_04965: cytochrome C oxidase [K00407]
* AQ619_04970: cytochrome C oxidase Cbb3 [K00406]
* AQ619_03060: cytochrome d terminal oxidase subunit 1 [K00425; EC 7.1.1.7]
* AQ619_03065: cytochrome d ubiquinol oxidase subunit 2 [K00426; EC 7.1.1.7]
* AQ619_03070: cytochrome bd biosynthesis protein [K00424; EC 7.1.1.7]
* AQ619_14085: cytochrome C [K08738]
* AQ619_14235: hypothetical protein [K08738]
* AQ619_06710: cytochrome C [K08738]
* AQ619_16140: ATP synthase subunit alpha [K02111; EC 7.1.2.2, 7.2.2.1]
* AQ619_16130: ATP synthase subunit beta [K02112; EC 7.1.2.2, 7.2.2.1]
* AQ619_16135: ATP synthase F0F1 subunit gamma [K02115]
* AQ619_16145: ATP synthase F0F1 subunit delta [K02113]
* atpC (AQ619_16120): ATP synthase F0F1 subunit epsilon [K02114]
* AQ619_01525: ATP synthase F0F1 subunit A [K02108]
* AQ619_01510: ATP F0F1 synthase subunit B [K02109]
* AQ619_01515: ATP synthase F0 subunit B' [K02109]
* AQ619_01520: ATP synthase subunit C [K02110]
* AQ619_00155: inorganic pyrophosphatase [K01507; EC 3.6.1.1]
* AQ619_08325: polyphosphate kinase [K00937; EC 2.7.4.1]
* AQ619_15975: polyphosphate kinase [K22468; EC 2.7.4.34]

Compounds on the reference map, across all species
H2O; ATP; NAD+; NADH; Oxygen; ADP; Orthophosphate; Diphosphate; Succinate; H+; Fumarate; Triphosphate

Modules complete in this genome
* Cytochrome c oxidase, cbb3-type (M00156)
* Cytochrome bd ubiquinol oxidase (M00153)
* NADH:quinone oxidoreductase, prokaryotes (M00144)
* Succinate dehydrogenase, prokaryotes (M00149)
* Cytochrome bc1 complex respiratory unit (M00151)
* Cytochrome c oxidase, prokaryotes (M00155)
* F-type ATPase, prokaryotes and chloroplasts (M00157)
